Membrane bioenergetics in Tsukamurella pseudospumae JCM 13375
Subsystem of EMBL GEMs Tsukamurella pseudospumae JCM 13375, a genome-scale metabolic model of Tsukamurella pseudospumae JCM 13375. It holds 3 reactions and 2 genes.
The model file names no subsystems; reactions are grouped by the subsystem or pathway that their identifiers have in BiGG, VMH, KEGG or MetaCyc, so a group may be only a fragment of its pathway.

reaction | equation | compartment | EC | gene rule | PMID
FMNRy: FMN reductase  NADPH dependent | FMN + H+ + NADPH => NADP+ + Flavin mononucleotide reduced | cytosol | - | - | -
NADH4: NADH dehydrogenase  Menaquinone 7  no proton | H+ + NADH + Menaquinone 7 => NAD+ + Menaquinol 7 | cytosol | - | WP_068744350.1 or WP_068745792.1 | -
NTR3B: Nitrate reductase | 2 H+ [cytosol] + Nitrate [cytosol] + Menaquinol 7 [cytosol] => H2O [cytosol] + Nitrite [cytosol] + 2 H+ [extracellular space] + Menaquinone 7 [cytosol] | several | - | - | -

Genes: WP_068744350.1, WP_068745792.1